Steroid biosynthesis in Schizosaccharomyces pombe (part 2 of 3)
Subsystem of ecModel_batch_curated (Yeast-Species-GEMs, ec_Schizosaccharomyces_pombe_GEM), a genome-scale metabolic model of Schizosaccharomyces pombe. It holds 300 reactions and 24 genes.

105. TAG lipase (1-16:1, 2-16:1, 3-16:0), lipid particle (arm) (arm_r_3268)
   triglyceride (1-16:1, 2-16:1, 3-16:0) + H2O -> pmet_r_3268  (lipid particle)
   Genes: YDJ8_SCHPO or YEX5_SCHPO or TLG3_SCHPO

106. TAG lipase (1-16:1, 2-16:1, 3-16:0), lipid particle (No1) (r_3268No1)
   2.3721e-07 prot_P87056 [cytoplasm] + pmet_r_3268 [lipid particle] -> H+ [lipid particle] + palmitate [lipid particle] + diglyceride (1-16:1, 2-16:1) [lipid particle]
   Genes: YDJ8_SCHPO

107. TAG lipase (1-16:1, 2-16:1, 3-16:0), lipid particle (No2) (r_3268No2)
   2.05e-05 prot_Q9Y827 [cytoplasm] + pmet_r_3268 [lipid particle] -> H+ [lipid particle] + palmitate [lipid particle] + diglyceride (1-16:1, 2-16:1) [lipid particle]
   Genes: YEX5_SCHPO

108. TAG lipase (1-16:1, 2-16:1, 3-16:0), lipid particle (No3) (r_3268No3)
   5.623e-07 prot_Q9Y7P3 [cytoplasm] + pmet_r_3268 [lipid particle] -> H+ [lipid particle] + palmitate [lipid particle] + diglyceride (1-16:1, 2-16:1) [lipid particle]
   Genes: TLG3_SCHPO

109. TAG lipase (1-16:1, 2-16:1, 3-16:1), lipid particle (arm) (arm_r_3269)
   triglyceride (1-16:1, 2-16:1, 3-16:1) + H2O -> pmet_r_3269  (lipid particle)
   Genes: YDJ8_SCHPO or YEX5_SCHPO or TLG3_SCHPO

110. TAG lipase (1-16:1, 2-16:1, 3-16:1), lipid particle (No1) (r_3269No1)
   2.3721e-07 prot_P87056 [cytoplasm] + pmet_r_3269 [lipid particle] -> H+ [lipid particle] + palmitoleate [lipid particle] + diglyceride (1-16:1, 2-16:1) [lipid particle]
   Genes: YDJ8_SCHPO

111. TAG lipase (1-16:1, 2-16:1, 3-16:1), lipid particle (No2) (r_3269No2)
   2.05e-05 prot_Q9Y827 [cytoplasm] + pmet_r_3269 [lipid particle] -> H+ [lipid particle] + palmitoleate [lipid particle] + diglyceride (1-16:1, 2-16:1) [lipid particle]
   Genes: YEX5_SCHPO

112. TAG lipase (1-16:1, 2-16:1, 3-16:1), lipid particle (No3) (r_3269No3)
   5.623e-07 prot_Q9Y7P3 [cytoplasm] + pmet_r_3269 [lipid particle] -> H+ [lipid particle] + palmitoleate [lipid particle] + diglyceride (1-16:1, 2-16:1) [lipid particle]
   Genes: TLG3_SCHPO

113. TAG lipase (1-16:1, 2-16:1, 3-18:0), lipid particle (arm) (arm_r_3270)
   triglyceride (1-16:1, 2-16:1, 3-18:0) + H2O -> pmet_r_3270  (lipid particle)
   Genes: YDJ8_SCHPO or YEX5_SCHPO or TLG3_SCHPO

114. TAG lipase (1-16:1, 2-16:1, 3-18:0), lipid particle (No1) (r_3270No1)
   2.3721e-07 prot_P87056 [cytoplasm] + pmet_r_3270 [lipid particle] -> H+ [lipid particle] + stearate [lipid particle] + diglyceride (1-16:1, 2-16:1) [lipid particle]
   Genes: YDJ8_SCHPO

115. TAG lipase (1-16:1, 2-16:1, 3-18:0), lipid particle (No2) (r_3270No2)
   2.05e-05 prot_Q9Y827 [cytoplasm] + pmet_r_3270 [lipid particle] -> H+ [lipid particle] + stearate [lipid particle] + diglyceride (1-16:1, 2-16:1) [lipid particle]
   Genes: YEX5_SCHPO

116. TAG lipase (1-16:1, 2-16:1, 3-18:0), lipid particle (No3) (r_3270No3)
   5.623e-07 prot_Q9Y7P3 [cytoplasm] + pmet_r_3270 [lipid particle] -> H+ [lipid particle] + stearate [lipid particle] + diglyceride (1-16:1, 2-16:1) [lipid particle]
   Genes: TLG3_SCHPO

117. TAG lipase (1-16:1, 2-16:1, 3-18:1), lipid particle (arm) (arm_r_3271)
   triglyceride (1-16:1, 2-16:1, 3-18:1) + H2O -> pmet_r_3271  (lipid particle)
   Genes: YDJ8_SCHPO or YEX5_SCHPO or TLG3_SCHPO

118. TAG lipase (1-16:1, 2-16:1, 3-18:1), lipid particle (No1) (r_3271No1)
   2.3721e-07 prot_P87056 [cytoplasm] + pmet_r_3271 [lipid particle] -> H+ [lipid particle] + oleate [lipid particle] + diglyceride (1-16:1, 2-16:1) [lipid particle]
   Genes: YDJ8_SCHPO

119. TAG lipase (1-16:1, 2-16:1, 3-18:1), lipid particle (No2) (r_3271No2)
   2.05e-05 prot_Q9Y827 [cytoplasm] + pmet_r_3271 [lipid particle] -> H+ [lipid particle] + oleate [lipid particle] + diglyceride (1-16:1, 2-16:1) [lipid particle]
   Genes: YEX5_SCHPO

120. TAG lipase (1-16:1, 2-16:1, 3-18:1), lipid particle (No3) (r_3271No3)
   5.623e-07 prot_Q9Y7P3 [cytoplasm] + pmet_r_3271 [lipid particle] -> H+ [lipid particle] + oleate [lipid particle] + diglyceride (1-16:1, 2-16:1) [lipid particle]
   Genes: TLG3_SCHPO

121. TAG lipase (1-18:0, 2-16:1, 3-16:0), lipid particle (arm) (arm_r_3272)
   triglyceride (1-18:0, 2-16:1, 3-16:0) + H2O -> pmet_r_3272  (lipid particle)
   Genes: YDJ8_SCHPO or YEX5_SCHPO or TLG3_SCHPO

122. TAG lipase (1-18:0, 2-16:1, 3-16:0), lipid particle (No1) (r_3272No1)
   2.3721e-07 prot_P87056 [cytoplasm] + pmet_r_3272 [lipid particle] -> H+ [lipid particle] + palmitate [lipid particle] + diglyceride (1-18:0, 2-16:1) [lipid particle]
   Genes: YDJ8_SCHPO

123. TAG lipase (1-18:0, 2-16:1, 3-16:0), lipid particle (No2) (r_3272No2)
   2.05e-05 prot_Q9Y827 [cytoplasm] + pmet_r_3272 [lipid particle] -> H+ [lipid particle] + palmitate [lipid particle] + diglyceride (1-18:0, 2-16:1) [lipid particle]
   Genes: YEX5_SCHPO

124. TAG lipase (1-18:0, 2-16:1, 3-16:0), lipid particle (No3) (r_3272No3)
   5.623e-07 prot_Q9Y7P3 [cytoplasm] + pmet_r_3272 [lipid particle] -> H+ [lipid particle] + palmitate [lipid particle] + diglyceride (1-18:0, 2-16:1) [lipid particle]
   Genes: TLG3_SCHPO

125. TAG lipase (1-18:0, 2-16:1, 3-16:1), lipid particle (arm) (arm_r_3273)
   triglyceride (1-18:0, 2-16:1, 3-16:1) + H2O -> pmet_r_3273  (lipid particle)
   Genes: YDJ8_SCHPO or YEX5_SCHPO or TLG3_SCHPO

126. TAG lipase (1-18:0, 2-16:1, 3-16:1), lipid particle (No1) (r_3273No1)
   2.3721e-07 prot_P87056 [cytoplasm] + pmet_r_3273 [lipid particle] -> H+ [lipid particle] + palmitoleate [lipid particle] + diglyceride (1-18:0, 2-16:1) [lipid particle]
   Genes: YDJ8_SCHPO

127. TAG lipase (1-18:0, 2-16:1, 3-16:1), lipid particle (No2) (r_3273No2)
   2.05e-05 prot_Q9Y827 [cytoplasm] + pmet_r_3273 [lipid particle] -> H+ [lipid particle] + palmitoleate [lipid particle] + diglyceride (1-18:0, 2-16:1) [lipid particle]
   Genes: YEX5_SCHPO

128. TAG lipase (1-18:0, 2-16:1, 3-16:1), lipid particle (No3) (r_3273No3)
   5.623e-07 prot_Q9Y7P3 [cytoplasm] + pmet_r_3273 [lipid particle] -> H+ [lipid particle] + palmitoleate [lipid particle] + diglyceride (1-18:0, 2-16:1) [lipid particle]
   Genes: TLG3_SCHPO

129. TAG lipase (1-18:0, 2-16:1, 3-18:0), lipid particle (arm) (arm_r_3274)
   triglyceride (1-18:0, 2-16:1, 3-18:0) + H2O -> pmet_r_3274  (lipid particle)
   Genes: YDJ8_SCHPO or YEX5_SCHPO or TLG3_SCHPO

130. TAG lipase (1-18:0, 2-16:1, 3-18:0), lipid particle (No1) (r_3274No1)
   2.3721e-07 prot_P87056 [cytoplasm] + pmet_r_3274 [lipid particle] -> H+ [lipid particle] + stearate [lipid particle] + diglyceride (1-18:0, 2-16:1) [lipid particle]
   Genes: YDJ8_SCHPO

131. TAG lipase (1-18:0, 2-16:1, 3-18:0), lipid particle (No2) (r_3274No2)
   2.05e-05 prot_Q9Y827 [cytoplasm] + pmet_r_3274 [lipid particle] -> H+ [lipid particle] + stearate [lipid particle] + diglyceride (1-18:0, 2-16:1) [lipid particle]
   Genes: YEX5_SCHPO

132. TAG lipase (1-18:0, 2-16:1, 3-18:0), lipid particle (No3) (r_3274No3)
   5.623e-07 prot_Q9Y7P3 [cytoplasm] + pmet_r_3274 [lipid particle] -> H+ [lipid particle] + stearate [lipid particle] + diglyceride (1-18:0, 2-16:1) [lipid particle]
   Genes: TLG3_SCHPO

133. TAG lipase (1-18:0, 2-16:1, 3-18:1), lipid particle (arm) (arm_r_3275)
   triglyceride (1-18:0, 2-16:1, 3-18:1) + H2O -> pmet_r_3275  (lipid particle)
   Genes: YDJ8_SCHPO or YEX5_SCHPO or TLG3_SCHPO

134. TAG lipase (1-18:0, 2-16:1, 3-18:1), lipid particle (No1) (r_3275No1)
   2.3721e-07 prot_P87056 [cytoplasm] + pmet_r_3275 [lipid particle] -> H+ [lipid particle] + oleate [lipid particle] + diglyceride (1-18:0, 2-16:1) [lipid particle]
   Genes: YDJ8_SCHPO

135. TAG lipase (1-18:0, 2-16:1, 3-18:1), lipid particle (No2) (r_3275No2)
   2.05e-05 prot_Q9Y827 [cytoplasm] + pmet_r_3275 [lipid particle] -> H+ [lipid particle] + oleate [lipid particle] + diglyceride (1-18:0, 2-16:1) [lipid particle]
   Genes: YEX5_SCHPO

136. TAG lipase (1-18:0, 2-16:1, 3-18:1), lipid particle (No3) (r_3275No3)
   5.623e-07 prot_Q9Y7P3 [cytoplasm] + pmet_r_3275 [lipid particle] -> H+ [lipid particle] + oleate [lipid particle] + diglyceride (1-18:0, 2-16:1) [lipid particle]
   Genes: TLG3_SCHPO

137. TAG lipase (1-18:1, 2-16:1, 3-16:0), lipid particle (arm) (arm_r_3276)
   triglyceride (1-18:1, 2-16:1, 3-16:0) + H2O -> pmet_r_3276  (lipid particle)
   Genes: YDJ8_SCHPO or YEX5_SCHPO or TLG3_SCHPO

138. TAG lipase (1-18:1, 2-16:1, 3-16:0), lipid particle (No1) (r_3276No1)
   2.3721e-07 prot_P87056 [cytoplasm] + pmet_r_3276 [lipid particle] -> H+ [lipid particle] + palmitate [lipid particle] + diglyceride (1-18:1, 2-16:1) [lipid particle]
   Genes: YDJ8_SCHPO

139. TAG lipase (1-18:1, 2-16:1, 3-16:0), lipid particle (No2) (r_3276No2)
   2.05e-05 prot_Q9Y827 [cytoplasm] + pmet_r_3276 [lipid particle] -> H+ [lipid particle] + palmitate [lipid particle] + diglyceride (1-18:1, 2-16:1) [lipid particle]
   Genes: YEX5_SCHPO

140. TAG lipase (1-18:1, 2-16:1, 3-16:0), lipid particle (No3) (r_3276No3)
   5.623e-07 prot_Q9Y7P3 [cytoplasm] + pmet_r_3276 [lipid particle] -> H+ [lipid particle] + palmitate [lipid particle] + diglyceride (1-18:1, 2-16:1) [lipid particle]
   Genes: TLG3_SCHPO

141. TAG lipase (1-18:1, 2-16:1, 3-16:1), lipid particle (arm) (arm_r_3277)
   triglyceride (1-18:1, 2-16:1, 3-16:1) + H2O -> pmet_r_3277  (lipid particle)
   Genes: YDJ8_SCHPO or YEX5_SCHPO or TLG3_SCHPO

142. TAG lipase (1-18:1, 2-16:1, 3-16:1), lipid particle (No1) (r_3277No1)
   2.3721e-07 prot_P87056 [cytoplasm] + pmet_r_3277 [lipid particle] -> H+ [lipid particle] + palmitoleate [lipid particle] + diglyceride (1-18:1, 2-16:1) [lipid particle]
   Genes: YDJ8_SCHPO

143. TAG lipase (1-18:1, 2-16:1, 3-16:1), lipid particle (No2) (r_3277No2)
   2.05e-05 prot_Q9Y827 [cytoplasm] + pmet_r_3277 [lipid particle] -> H+ [lipid particle] + palmitoleate [lipid particle] + diglyceride (1-18:1, 2-16:1) [lipid particle]
   Genes: YEX5_SCHPO

144. TAG lipase (1-18:1, 2-16:1, 3-16:1), lipid particle (No3) (r_3277No3)
   5.623e-07 prot_Q9Y7P3 [cytoplasm] + pmet_r_3277 [lipid particle] -> H+ [lipid particle] + palmitoleate [lipid particle] + diglyceride (1-18:1, 2-16:1) [lipid particle]
   Genes: TLG3_SCHPO

145. TAG lipase (1-18:1, 2-16:1, 3-18:0), lipid particle (arm) (arm_r_3278)
   triglyceride (1-18:1, 2-16:1, 3-18:0) + H2O -> pmet_r_3278  (lipid particle)
   Genes: YDJ8_SCHPO or YEX5_SCHPO or TLG3_SCHPO

146. TAG lipase (1-18:1, 2-16:1, 3-18:0), lipid particle (No1) (r_3278No1)
   2.3721e-07 prot_P87056 [cytoplasm] + pmet_r_3278 [lipid particle] -> H+ [lipid particle] + stearate [lipid particle] + diglyceride (1-18:1, 2-16:1) [lipid particle]
   Genes: YDJ8_SCHPO

147. TAG lipase (1-18:1, 2-16:1, 3-18:0), lipid particle (No2) (r_3278No2)
   2.05e-05 prot_Q9Y827 [cytoplasm] + pmet_r_3278 [lipid particle] -> H+ [lipid particle] + stearate [lipid particle] + diglyceride (1-18:1, 2-16:1) [lipid particle]
   Genes: YEX5_SCHPO

148. TAG lipase (1-18:1, 2-16:1, 3-18:0), lipid particle (No3) (r_3278No3)
   5.623e-07 prot_Q9Y7P3 [cytoplasm] + pmet_r_3278 [lipid particle] -> H+ [lipid particle] + stearate [lipid particle] + diglyceride (1-18:1, 2-16:1) [lipid particle]
   Genes: TLG3_SCHPO

149. TAG lipase (1-18:1, 2-16:1, 3-18:1), lipid particle (arm) (arm_r_3279)
   triglyceride (1-18:1, 2-16:1, 3-18:1) + H2O -> pmet_r_3279  (lipid particle)
   Genes: YDJ8_SCHPO or YEX5_SCHPO or TLG3_SCHPO

150. TAG lipase (1-18:1, 2-16:1, 3-18:1), lipid particle (No1) (r_3279No1)
   2.3721e-07 prot_P87056 [cytoplasm] + pmet_r_3279 [lipid particle] -> H+ [lipid particle] + oleate [lipid particle] + diglyceride (1-18:1, 2-16:1) [lipid particle]
   Genes: YDJ8_SCHPO

151. TAG lipase (1-18:1, 2-16:1, 3-18:1), lipid particle (No2) (r_3279No2)
   2.05e-05 prot_Q9Y827 [cytoplasm] + pmet_r_3279 [lipid particle] -> H+ [lipid particle] + oleate [lipid particle] + diglyceride (1-18:1, 2-16:1) [lipid particle]
   Genes: YEX5_SCHPO

152. TAG lipase (1-18:1, 2-16:1, 3-18:1), lipid particle (No3) (r_3279No3)
   5.623e-07 prot_Q9Y7P3 [cytoplasm] + pmet_r_3279 [lipid particle] -> H+ [lipid particle] + oleate [lipid particle] + diglyceride (1-18:1, 2-16:1) [lipid particle]
   Genes: TLG3_SCHPO

153. TAG lipase (1-16:0, 2-18:1, 3-16:0), lipid particle (arm) (arm_r_3280)
   triglyceride (1-16:0, 2-18:1, 3-16:0) + H2O -> pmet_r_3280  (lipid particle)
   Genes: YDJ8_SCHPO or YEX5_SCHPO or TLG3_SCHPO

154. TAG lipase (1-16:0, 2-18:1, 3-16:0), lipid particle (No1) (r_3280No1)
   2.3721e-07 prot_P87056 [cytoplasm] + pmet_r_3280 [lipid particle] -> H+ [lipid particle] + palmitate [lipid particle] + diglyceride (1-16:0, 2-18:1) [lipid particle]
   Genes: YDJ8_SCHPO

155. TAG lipase (1-16:0, 2-18:1, 3-16:0), lipid particle (No2) (r_3280No2)
   2.05e-05 prot_Q9Y827 [cytoplasm] + pmet_r_3280 [lipid particle] -> H+ [lipid particle] + palmitate [lipid particle] + diglyceride (1-16:0, 2-18:1) [lipid particle]
   Genes: YEX5_SCHPO

156. TAG lipase (1-16:0, 2-18:1, 3-16:0), lipid particle (No3) (r_3280No3)
   5.623e-07 prot_Q9Y7P3 [cytoplasm] + pmet_r_3280 [lipid particle] -> H+ [lipid particle] + palmitate [lipid particle] + diglyceride (1-16:0, 2-18:1) [lipid particle]
   Genes: TLG3_SCHPO

157. TAG lipase (1-16:0, 2-18:1, 3-16:1), lipid particle (arm) (arm_r_3281)
   triglyceride (1-16:0, 2-18:1, 3-16:1) + H2O -> pmet_r_3281  (lipid particle)
   Genes: YDJ8_SCHPO or YEX5_SCHPO or TLG3_SCHPO

158. TAG lipase (1-16:0, 2-18:1, 3-16:1), lipid particle (No1) (r_3281No1)
   2.3721e-07 prot_P87056 [cytoplasm] + pmet_r_3281 [lipid particle] -> H+ [lipid particle] + palmitoleate [lipid particle] + diglyceride (1-16:0, 2-18:1) [lipid particle]
   Genes: YDJ8_SCHPO

159. TAG lipase (1-16:0, 2-18:1, 3-16:1), lipid particle (No2) (r_3281No2)
   2.05e-05 prot_Q9Y827 [cytoplasm] + pmet_r_3281 [lipid particle] -> H+ [lipid particle] + palmitoleate [lipid particle] + diglyceride (1-16:0, 2-18:1) [lipid particle]
   Genes: YEX5_SCHPO

160. TAG lipase (1-16:0, 2-18:1, 3-16:1), lipid particle (No3) (r_3281No3)
   5.623e-07 prot_Q9Y7P3 [cytoplasm] + pmet_r_3281 [lipid particle] -> H+ [lipid particle] + palmitoleate [lipid particle] + diglyceride (1-16:0, 2-18:1) [lipid particle]
   Genes: TLG3_SCHPO

161. TAG lipase (1-16:0, 2-18:1, 3-18:0), lipid particle (arm) (arm_r_3282)
   triglyceride (1-16:0, 2-18:1, 3-18:0) + H2O -> pmet_r_3282  (lipid particle)
   Genes: YDJ8_SCHPO or YEX5_SCHPO or TLG3_SCHPO

162. TAG lipase (1-16:0, 2-18:1, 3-18:0), lipid particle (No1) (r_3282No1)
   2.3721e-07 prot_P87056 [cytoplasm] + pmet_r_3282 [lipid particle] -> H+ [lipid particle] + stearate [lipid particle] + diglyceride (1-16:0, 2-18:1) [lipid particle]
   Genes: YDJ8_SCHPO

163. TAG lipase (1-16:0, 2-18:1, 3-18:0), lipid particle (No2) (r_3282No2)
   2.05e-05 prot_Q9Y827 [cytoplasm] + pmet_r_3282 [lipid particle] -> H+ [lipid particle] + stearate [lipid particle] + diglyceride (1-16:0, 2-18:1) [lipid particle]
   Genes: YEX5_SCHPO

164. TAG lipase (1-16:0, 2-18:1, 3-18:0), lipid particle (No3) (r_3282No3)
   5.623e-07 prot_Q9Y7P3 [cytoplasm] + pmet_r_3282 [lipid particle] -> H+ [lipid particle] + stearate [lipid particle] + diglyceride (1-16:0, 2-18:1) [lipid particle]
   Genes: TLG3_SCHPO

165. TAG lipase (1-16:0, 2-18:1, 3-18:1), lipid particle (arm) (arm_r_3283)
   triglyceride (1-16:0, 2-18:1, 3-18:1) + H2O -> pmet_r_3283  (lipid particle)
   Genes: YDJ8_SCHPO or YEX5_SCHPO or TLG3_SCHPO

166. TAG lipase (1-16:0, 2-18:1, 3-18:1), lipid particle (No1) (r_3283No1)
   2.3721e-07 prot_P87056 [cytoplasm] + pmet_r_3283 [lipid particle] -> H+ [lipid particle] + oleate [lipid particle] + diglyceride (1-16:0, 2-18:1) [lipid particle]
   Genes: YDJ8_SCHPO

167. TAG lipase (1-16:0, 2-18:1, 3-18:1), lipid particle (No2) (r_3283No2)
   2.05e-05 prot_Q9Y827 [cytoplasm] + pmet_r_3283 [lipid particle] -> H+ [lipid particle] + oleate [lipid particle] + diglyceride (1-16:0, 2-18:1) [lipid particle]
   Genes: YEX5_SCHPO

168. TAG lipase (1-16:0, 2-18:1, 3-18:1), lipid particle (No3) (r_3283No3)
   5.623e-07 prot_Q9Y7P3 [cytoplasm] + pmet_r_3283 [lipid particle] -> H+ [lipid particle] + oleate [lipid particle] + diglyceride (1-16:0, 2-18:1) [lipid particle]
   Genes: TLG3_SCHPO

169. TAG lipase (1-16:1, 2-18:1, 3-16:0), lipid particle (arm) (arm_r_3284)
   triglyceride (1-16:1, 2-18:1, 3-16:0) + H2O -> pmet_r_3284  (lipid particle)
   Genes: YDJ8_SCHPO or YEX5_SCHPO or TLG3_SCHPO

170. TAG lipase (1-16:1, 2-18:1, 3-16:0), lipid particle (No1) (r_3284No1)
   2.3721e-07 prot_P87056 [cytoplasm] + pmet_r_3284 [lipid particle] -> H+ [lipid particle] + palmitate [lipid particle] + diglyceride (1-16:1, 2-18:1) [lipid particle]
   Genes: YDJ8_SCHPO

171. TAG lipase (1-16:1, 2-18:1, 3-16:0), lipid particle (No2) (r_3284No2)
   2.05e-05 prot_Q9Y827 [cytoplasm] + pmet_r_3284 [lipid particle] -> H+ [lipid particle] + palmitate [lipid particle] + diglyceride (1-16:1, 2-18:1) [lipid particle]
   Genes: YEX5_SCHPO

172. TAG lipase (1-16:1, 2-18:1, 3-16:0), lipid particle (No3) (r_3284No3)
   5.623e-07 prot_Q9Y7P3 [cytoplasm] + pmet_r_3284 [lipid particle] -> H+ [lipid particle] + palmitate [lipid particle] + diglyceride (1-16:1, 2-18:1) [lipid particle]
   Genes: TLG3_SCHPO

173. TAG lipase (1-16:1, 2-18:1, 3-16:1), lipid particle (arm) (arm_r_3285)
   triglyceride (1-16:1, 2-18:1, 3-16:1) + H2O -> pmet_r_3285  (lipid particle)
   Genes: YDJ8_SCHPO or YEX5_SCHPO or TLG3_SCHPO

174. TAG lipase (1-16:1, 2-18:1, 3-16:1), lipid particle (No1) (r_3285No1)
   2.3721e-07 prot_P87056 [cytoplasm] + pmet_r_3285 [lipid particle] -> H+ [lipid particle] + palmitoleate [lipid particle] + diglyceride (1-16:1, 2-18:1) [lipid particle]
   Genes: YDJ8_SCHPO

175. TAG lipase (1-16:1, 2-18:1, 3-16:1), lipid particle (No2) (r_3285No2)
   2.05e-05 prot_Q9Y827 [cytoplasm] + pmet_r_3285 [lipid particle] -> H+ [lipid particle] + palmitoleate [lipid particle] + diglyceride (1-16:1, 2-18:1) [lipid particle]
   Genes: YEX5_SCHPO

176. TAG lipase (1-16:1, 2-18:1, 3-16:1), lipid particle (No3) (r_3285No3)
   5.623e-07 prot_Q9Y7P3 [cytoplasm] + pmet_r_3285 [lipid particle] -> H+ [lipid particle] + palmitoleate [lipid particle] + diglyceride (1-16:1, 2-18:1) [lipid particle]
   Genes: TLG3_SCHPO

177. TAG lipase (1-16:1, 2-18:1, 3-18:0), lipid particle (arm) (arm_r_3286)
   triglyceride (1-16:1, 2-18:1, 3-18:0) + H2O -> pmet_r_3286  (lipid particle)
   Genes: YDJ8_SCHPO or YEX5_SCHPO or TLG3_SCHPO

178. TAG lipase (1-16:1, 2-18:1, 3-18:0), lipid particle (No1) (r_3286No1)
   2.3721e-07 prot_P87056 [cytoplasm] + pmet_r_3286 [lipid particle] -> H+ [lipid particle] + stearate [lipid particle] + diglyceride (1-16:1, 2-18:1) [lipid particle]
   Genes: YDJ8_SCHPO

179. TAG lipase (1-16:1, 2-18:1, 3-18:0), lipid particle (No2) (r_3286No2)
   2.05e-05 prot_Q9Y827 [cytoplasm] + pmet_r_3286 [lipid particle] -> H+ [lipid particle] + stearate [lipid particle] + diglyceride (1-16:1, 2-18:1) [lipid particle]
   Genes: YEX5_SCHPO

180. TAG lipase (1-16:1, 2-18:1, 3-18:0), lipid particle (No3) (r_3286No3)
   5.623e-07 prot_Q9Y7P3 [cytoplasm] + pmet_r_3286 [lipid particle] -> H+ [lipid particle] + stearate [lipid particle] + diglyceride (1-16:1, 2-18:1) [lipid particle]
   Genes: TLG3_SCHPO

181. TAG lipase (1-16:1, 2-18:1, 3-18:1), lipid particle (arm) (arm_r_3287)
   triglyceride (1-16:1, 2-18:1, 3-18:1) + H2O -> pmet_r_3287  (lipid particle)
   Genes: YDJ8_SCHPO or YEX5_SCHPO or TLG3_SCHPO

182. TAG lipase (1-16:1, 2-18:1, 3-18:1), lipid particle (No1) (r_3287No1)
   2.3721e-07 prot_P87056 [cytoplasm] + pmet_r_3287 [lipid particle] -> H+ [lipid particle] + oleate [lipid particle] + diglyceride (1-16:1, 2-18:1) [lipid particle]
   Genes: YDJ8_SCHPO

183. TAG lipase (1-16:1, 2-18:1, 3-18:1), lipid particle (No2) (r_3287No2)
   2.05e-05 prot_Q9Y827 [cytoplasm] + pmet_r_3287 [lipid particle] -> H+ [lipid particle] + oleate [lipid particle] + diglyceride (1-16:1, 2-18:1) [lipid particle]
   Genes: YEX5_SCHPO

184. TAG lipase (1-16:1, 2-18:1, 3-18:1), lipid particle (No3) (r_3287No3)
   5.623e-07 prot_Q9Y7P3 [cytoplasm] + pmet_r_3287 [lipid particle] -> H+ [lipid particle] + oleate [lipid particle] + diglyceride (1-16:1, 2-18:1) [lipid particle]
   Genes: TLG3_SCHPO

185. TAG lipase (1-18:0, 2-18:1, 3-16:0), lipid particle (arm) (arm_r_3288)
   triglyceride (1-18:0, 2-18:1, 3-16:0) + H2O -> pmet_r_3288  (lipid particle)
   Genes: YDJ8_SCHPO or YEX5_SCHPO or TLG3_SCHPO

186. TAG lipase (1-18:0, 2-18:1, 3-16:0), lipid particle (No1) (r_3288No1)
   2.3721e-07 prot_P87056 [cytoplasm] + pmet_r_3288 [lipid particle] -> H+ [lipid particle] + palmitate [lipid particle] + diglyceride (1-18:0, 2-18:1) [lipid particle]
   Genes: YDJ8_SCHPO

187. TAG lipase (1-18:0, 2-18:1, 3-16:0), lipid particle (No2) (r_3288No2)
   2.05e-05 prot_Q9Y827 [cytoplasm] + pmet_r_3288 [lipid particle] -> H+ [lipid particle] + palmitate [lipid particle] + diglyceride (1-18:0, 2-18:1) [lipid particle]
   Genes: YEX5_SCHPO

188. TAG lipase (1-18:0, 2-18:1, 3-16:0), lipid particle (No3) (r_3288No3)
   5.623e-07 prot_Q9Y7P3 [cytoplasm] + pmet_r_3288 [lipid particle] -> H+ [lipid particle] + palmitate [lipid particle] + diglyceride (1-18:0, 2-18:1) [lipid particle]
   Genes: TLG3_SCHPO

189. TAG lipase (1-18:0, 2-18:1, 3-16:1), lipid particle (arm) (arm_r_3289)
   triglyceride (1-18:0, 2-18:1, 3-16:1) + H2O -> pmet_r_3289  (lipid particle)
   Genes: YDJ8_SCHPO or YEX5_SCHPO or TLG3_SCHPO

190. TAG lipase (1-18:0, 2-18:1, 3-16:1), lipid particle (No1) (r_3289No1)
   2.3721e-07 prot_P87056 [cytoplasm] + pmet_r_3289 [lipid particle] -> H+ [lipid particle] + palmitoleate [lipid particle] + diglyceride (1-18:0, 2-18:1) [lipid particle]
   Genes: YDJ8_SCHPO

191. TAG lipase (1-18:0, 2-18:1, 3-16:1), lipid particle (No2) (r_3289No2)
   2.05e-05 prot_Q9Y827 [cytoplasm] + pmet_r_3289 [lipid particle] -> H+ [lipid particle] + palmitoleate [lipid particle] + diglyceride (1-18:0, 2-18:1) [lipid particle]
   Genes: YEX5_SCHPO

192. TAG lipase (1-18:0, 2-18:1, 3-16:1), lipid particle (No3) (r_3289No3)
   5.623e-07 prot_Q9Y7P3 [cytoplasm] + pmet_r_3289 [lipid particle] -> H+ [lipid particle] + palmitoleate [lipid particle] + diglyceride (1-18:0, 2-18:1) [lipid particle]
   Genes: TLG3_SCHPO

193. TAG lipase (1-18:0, 2-18:1, 3-18:0), lipid particle (arm) (arm_r_3290)
   triglyceride (1-18:0, 2-18:1, 3-18:0) + H2O -> pmet_r_3290  (lipid particle)
   Genes: YDJ8_SCHPO or YEX5_SCHPO or TLG3_SCHPO

194. TAG lipase (1-18:0, 2-18:1, 3-18:0), lipid particle (No1) (r_3290No1)
   2.3721e-07 prot_P87056 [cytoplasm] + pmet_r_3290 [lipid particle] -> H+ [lipid particle] + stearate [lipid particle] + diglyceride (1-18:0, 2-18:1) [lipid particle]
   Genes: YDJ8_SCHPO

195. TAG lipase (1-18:0, 2-18:1, 3-18:0), lipid particle (No2) (r_3290No2)
   2.05e-05 prot_Q9Y827 [cytoplasm] + pmet_r_3290 [lipid particle] -> H+ [lipid particle] + stearate [lipid particle] + diglyceride (1-18:0, 2-18:1) [lipid particle]
   Genes: YEX5_SCHPO

196. TAG lipase (1-18:0, 2-18:1, 3-18:0), lipid particle (No3) (r_3290No3)
   5.623e-07 prot_Q9Y7P3 [cytoplasm] + pmet_r_3290 [lipid particle] -> H+ [lipid particle] + stearate [lipid particle] + diglyceride (1-18:0, 2-18:1) [lipid particle]
   Genes: TLG3_SCHPO

197. TAG lipase (1-18:0, 2-18:1, 3-18:1), lipid particle (arm) (arm_r_3291)
   triglyceride (1-18:0, 2-18:1, 3-18:1) + H2O -> pmet_r_3291  (lipid particle)
   Genes: YDJ8_SCHPO or YEX5_SCHPO or TLG3_SCHPO

198. TAG lipase (1-18:0, 2-18:1, 3-18:1), lipid particle (No1) (r_3291No1)
   2.3721e-07 prot_P87056 [cytoplasm] + pmet_r_3291 [lipid particle] -> H+ [lipid particle] + oleate [lipid particle] + diglyceride (1-18:0, 2-18:1) [lipid particle]
   Genes: YDJ8_SCHPO

199. TAG lipase (1-18:0, 2-18:1, 3-18:1), lipid particle (No2) (r_3291No2)
   2.05e-05 prot_Q9Y827 [cytoplasm] + pmet_r_3291 [lipid particle] -> H+ [lipid particle] + oleate [lipid particle] + diglyceride (1-18:0, 2-18:1) [lipid particle]
   Genes: YEX5_SCHPO

200. TAG lipase (1-18:0, 2-18:1, 3-18:1), lipid particle (No3) (r_3291No3)
   5.623e-07 prot_Q9Y7P3 [cytoplasm] + pmet_r_3291 [lipid particle] -> H+ [lipid particle] + oleate [lipid particle] + diglyceride (1-18:0, 2-18:1) [lipid particle]
   Genes: TLG3_SCHPO

201. TAG lipase (1-18:1, 2-18:1, 3-16:0), lipid particle (arm) (arm_r_3292)
   triglyceride (1-18:1, 2-18:1, 3-16:0) + H2O -> pmet_r_3292  (lipid particle)
   Genes: YDJ8_SCHPO or YEX5_SCHPO or TLG3_SCHPO

202. TAG lipase (1-18:1, 2-18:1, 3-16:0), lipid particle (No1) (r_3292No1)
   2.3721e-07 prot_P87056 [cytoplasm] + pmet_r_3292 [lipid particle] -> H+ [lipid particle] + palmitate [lipid particle] + diglyceride (1-18:1, 2-18:1) [lipid particle]
   Genes: YDJ8_SCHPO

203. TAG lipase (1-18:1, 2-18:1, 3-16:0), lipid particle (No2) (r_3292No2)
   2.05e-05 prot_Q9Y827 [cytoplasm] + pmet_r_3292 [lipid particle] -> H+ [lipid particle] + palmitate [lipid particle] + diglyceride (1-18:1, 2-18:1) [lipid particle]
   Genes: YEX5_SCHPO

204. TAG lipase (1-18:1, 2-18:1, 3-16:0), lipid particle (No3) (r_3292No3)
   5.623e-07 prot_Q9Y7P3 [cytoplasm] + pmet_r_3292 [lipid particle] -> H+ [lipid particle] + palmitate [lipid particle] + diglyceride (1-18:1, 2-18:1) [lipid particle]
   Genes: TLG3_SCHPO

205. TAG lipase (1-18:1, 2-18:1, 3-16:1), lipid particle (arm) (arm_r_3293)
   triglyceride (1-18:1, 2-18:1, 3-16:1) + H2O -> pmet_r_3293  (lipid particle)
   Genes: YDJ8_SCHPO or YEX5_SCHPO or TLG3_SCHPO

206. TAG lipase (1-18:1, 2-18:1, 3-16:1), lipid particle (No1) (r_3293No1)
   2.3721e-07 prot_P87056 [cytoplasm] + pmet_r_3293 [lipid particle] -> H+ [lipid particle] + palmitoleate [lipid particle] + diglyceride (1-18:1, 2-18:1) [lipid particle]
   Genes: YDJ8_SCHPO

207. TAG lipase (1-18:1, 2-18:1, 3-16:1), lipid particle (No2) (r_3293No2)
   2.05e-05 prot_Q9Y827 [cytoplasm] + pmet_r_3293 [lipid particle] -> H+ [lipid particle] + palmitoleate [lipid particle] + diglyceride (1-18:1, 2-18:1) [lipid particle]
   Genes: YEX5_SCHPO

208. TAG lipase (1-18:1, 2-18:1, 3-16:1), lipid particle (No3) (r_3293No3)
   5.623e-07 prot_Q9Y7P3 [cytoplasm] + pmet_r_3293 [lipid particle] -> H+ [lipid particle] + palmitoleate [lipid particle] + diglyceride (1-18:1, 2-18:1) [lipid particle]
   Genes: TLG3_SCHPO

209. TAG lipase (1-18:1, 2-18:1, 3-18:0), lipid particle (arm) (arm_r_3294)
   triglyceride (1-18:1, 2-18:1, 3-18:0) + H2O -> pmet_r_3294  (lipid particle)
   Genes: YDJ8_SCHPO or YEX5_SCHPO or TLG3_SCHPO

210. TAG lipase (1-18:1, 2-18:1, 3-18:0), lipid particle (No1) (r_3294No1)
   2.3721e-07 prot_P87056 [cytoplasm] + pmet_r_3294 [lipid particle] -> H+ [lipid particle] + stearate [lipid particle] + diglyceride (1-18:1, 2-18:1) [lipid particle]
   Genes: YDJ8_SCHPO

211. TAG lipase (1-18:1, 2-18:1, 3-18:0), lipid particle (No2) (r_3294No2)
   2.05e-05 prot_Q9Y827 [cytoplasm] + pmet_r_3294 [lipid particle] -> H+ [lipid particle] + stearate [lipid particle] + diglyceride (1-18:1, 2-18:1) [lipid particle]
   Genes: YEX5_SCHPO

212. TAG lipase (1-18:1, 2-18:1, 3-18:0), lipid particle (No3) (r_3294No3)
   5.623e-07 prot_Q9Y7P3 [cytoplasm] + pmet_r_3294 [lipid particle] -> H+ [lipid particle] + stearate [lipid particle] + diglyceride (1-18:1, 2-18:1) [lipid particle]
   Genes: TLG3_SCHPO

213. TAG lipase (1-18:1, 2-18:1, 3-18:1), lipid particle (arm) (arm_r_3295)
   triglyceride (1-18:1, 2-18:1, 3-18:1) + H2O -> pmet_r_3295  (lipid particle)
   Genes: YDJ8_SCHPO or YEX5_SCHPO or TLG3_SCHPO